2025494.3 (emmamglass/ProbioticsAndWomensHealth): Vitamin B6 metabolism
Organism: Anaerostipes hominis (ex Lee et al. 2021)
12 reactions and 8 genes.
The model file names no subsystems; reactions are grouped by the subsystem or pathway that their identifiers have in BiGG, VMH, KEGG or MetaCyc, so a group may be only a fragment of its pathway.
Identifiers like acac:EYQ97_13635 are KEGG genes, often of other species, which seem to stand in for this genome's matching genes.

- Pyridoxol + ATP <-> Pyridoxine phosphate + ADP + H+ in the cytosol. 2.7.1.35 (Plastidal) (EC 2.7.1.-), encoded by acac:EYQ97_13635.
- O2 + Pyridoxine phosphate -> Pyridoxal phosphate + H2O2 in the cytosol. 1.4.3.5 (Plastidal), encoded by too:C7K38_05780 or elm:ELI_2115.
- Pyridoxal + ATP <-> Pyridoxal phosphate + ADP + H+ in the cytosol. Rxnbwi-11.D (EC 2.7.1.35), encoded by acac:EYQ97_13635.
- PM + ATP <-> Pyridoxamine phosphate + ADP + H+ in the cytosol. 2.7.1.35 (Plastidal), encoded by acac:EYQ97_13635.
- H2O + O2 + Pyridoxamine phosphate -> NH3 + Pyridoxal phosphate + H2O2 in the cytosol. 1.4.3.5 (Plastidal), encoded by too:C7K38_05780 or elm:ELI_2115.
- 4-(Phosphonooxy)-threonine + NAD <-> 2-Amino-3-oxo-4-phosphonooxybutyrate + NADH + H+ in the cytosol. NAD-dependent threonine 4-phosphate dehydrogenase (EC 1.1.1.262), encoded by rhk:Kim5_PC00514 or rhj:HZY79_12550.
- H+ + 2-Amino-3-oxo-4-phosphonooxybutyrate -> 3-Amino-2-oxopropyl phosphate + CO2 in the cytosol. rxn05116, encoded by rhk:Kim5_PC00514 or rhj:HZY79_12550.
- 4-(Phosphonooxy)-threonine + 2-Oxoglutarate <-> 2-Oxo-3-hydroxy-4-phosphobutanoate + L-Glutamate in the cytosol. O-Phospho-4-hydroxy-L-threonine:2-oxoglutarate aminotransferase (EC 2.6.1.52), encoded by acac:EYQ97_07400.
- NADP + Pyridoxol <-> NADPH + H+ + Pyridoxal in the cytosol. PYRIDOXINE-4-DEHYDROGENASE-RXN (EC 1.1.1.65), encoded by rle:RL3415.
- O2 + Pyridoxol -> H2O2 + Pyridoxal in the cytosol. Pyridoxine:oxygen oxidoreductase (deaminating) (EC 1.1.3.12, 1.4.3.5), encoded by too:C7K38_05780 or elm:ELI_2115.
- PM + H2O + O2 -> NH3 + H2O2 + Pyridoxal in the cytosol. Pyridoxamine:oxygen oxidoreductase (deaminating) (EC 1.4.3.5), encoded by too:C7K38_05780 or elm:ELI_2115.
- H2O + 4-(Phosphonooxy)-threonine -> 4-Hydroxy-L-threonine + Phosphate in the cytosol. O-Phospho-4-hydroxy-L-threonine phospho-lyase (adding water) (EC 4.2.3.1), encoded by acac:EYQ97_12650.